D-erythroascorbate biosynthesis in Brettanomyces naardenensis

Class: Cofactor biosynthesis. Proteins placed by automatic annotation (unreviewed entries).

Sub-pathway: dehydro-D-arabinono-1,4-lactone from D-arabinose
Step 2 of 2: D-arabinono-1,4-lactone oxidase (EC 1.1.3.37). Genes: BRENAR_LOCUS3508 (A0A448YPH4)
  D-arabinono-1,4-lactone + O2 = dehydro-D-arabinono-1,4-lactone + H2O2 + H(+) [RHEA:23756]
